Pyrimidine biosynthesis in Malaciobacter mytili LMG 24559

Genome GCF_003346775.1 (Campylobacterota); 9 of 10 orthologous groups present.

- PyrB, Asparta (COG0540; Hte carbamoyltransferase, catalytic subunit): AMYT_RS12025 (WP_114842765.1, 291 aa)
- PyrC, Dihydroorotase (COG0418; EC 3.5.2.3): AMYT_RS12435 (WP_114842842.1, 341 aa)
  (S)-dihydroorotate + H2O = N-carbamoyl-L-aspartate + H(+)
- PyrD, Dihydroorotate dehydrogenase (COG0167; EC 1.3.5.2): AMYT_RS09235 (WP_114842262.1, 352 aa)
  (S)-dihydroorotate + a quinone = orotate + a quinol
- PyrE, Orotate phosphoribosyltransferase (COG0461; EC 2.4.2.10): AMYT_RS13595 (WP_114843058.1, 202 aa)
  orotidine 5'-phosphate + diphosphate = orotate + 5-phospho-alpha-D-ribose 1-diphosphate
- PyrF, Orotidine-5'-phosphate decarboxylase (COG0284; EC 4.1.1.23): AMYT_RS10055 (WP_114842403.1, 232 aa)
  orotidine 5'-phosphate + H(+) = UMP + CO2
- Adk, Adenylate kinase (COG0563; EC 2.7.4.3): AMYT_RS04975 (WP_114841450.1, 189 aa)
  AMP + ATP = 2 ADP
- PyrH, Uridylate kinase (COG0528; EC 2.7.4.22): AMYT_RS04225 (WP_114841311.1, 235 aa)
  UMP + ATP = UDP + ADP
- Ndk, Nucleoside diphosphate kinase (COG0105; EC 2.7.4.6): AMYT_RS11955 (WP_114842752.1, 137 aa)
  (1) a ribonucleoside 5'-diphosphate + ATP = a ribonucleoside 5'-triphosphate + ADP. (2) a 2'-deoxyribonucleoside 5'-diphosphate + ATP = a 2'-deoxyribonucleoside 5'-triphosphate + ADP
- PyrG, CTP synthase (UTP-ammonia lyase) (COG0504; EC 6.3.4.2): AMYT_RS13460 (WP_114843040.1, 538 aa)
  UTP + L-glutamine + ATP + H2O = CTP + L-glutamate + ADP + phosphate + 2 H(+)
Not found in this genome: AllB (COG0044)
